NADH dehydrogenase in Dolichospermum flos-aquae CCAP 1403 13F

Genome GCF_012516395.1 (Cyanobacteriota); 14 of 15 orthologous groups present.

- NuoB, NADH:ubiquinone oxidoreductase 20 kD subunit (chain B) or related Fe-S oxidoreductase (COG0377; EC 7.1.1.2): HGD76_RS17505 (WP_168696536.1, 245 aa)
- NuoD, NADH:ubiquinone oxidoreductase 49 kD subunit (chain D) (COG0649; EC 7.1.1.2): HGD76_RS15460 (WP_168696312.1, 394 aa)
- NuoK, NADH:ubiquinone oxidoreductase subunit 11 or 4L (chain K) (COG0713; EC 7.1.1.2): HGD76_RS13770 (WP_148760331.1, 101 aa)
- NuoA, NADH:ubiquinone oxidoreductase subunit 3 (chain A) (COG0838; EC 7.1.1.2): HGD76_RS17500 (WP_015081487.1, 120 aa)
- NuoJ, NADH:ubiquinone oxidoreductase subunit 6 (chain J) (COG0839; EC 7.1.1.2): HGD76_RS13765 (WP_015080281.1, 203 aa)
- NuoC, NADH:ubiquinone oxidoreductase 27 kD subunit (chain C) (COG0852; EC 7.1.1.2): HGD76_RS17510 (WP_015081489.1, 175 aa)
- NuoH, NADH:ubiquinone oxidoreductase subunit 1 (chain H) (COG1005; EC 7.1.1.2): HGD76_RS13755 (WP_148760333.1, 372 aa)
- NuoN, NADH:ubiquinone oxidoreductase subunit 2 (chain N) (COG1007; EC 7.1.1.2): HGD76_RS24265 (WP_168697284.1, 520 aa)
- NuoM, NADH:ubiquinone oxidoreductase subunit 4 (chain M) (COG1008; EC 7.1.1.2): HGD76_RS00670 (WP_174782929.1, 522 aa), HGD76_RS03415 (WP_168694973.1, 534 aa), HGD76_RS08055 (WP_168697395.1, 498 aa), HGD76_RS09965 (WP_168695674.1, 497 aa), HGD76_RS21810 (WP_168697016.1, 562 aa)
- NuoL, Membrane H+-translocase/NADH:ubiquinone oxidoreductase subunit 5 (chain L)/Multisubunit Na+/H+ antiporter, MnhA subunit (COG1009; EC 7.1.1.2): HGD76_RS09960 (WP_168695673.1, 619 aa), HGD76_RS21015 (WP_168696930.1, 692 aa)
- NuoG, NADH dehydrogenase/NADH:ubiquinone oxidoreductase 75 kD subunit (chain G) (COG1034; EC 7.1.1.2): HGD76_RS18030 (WP_015079814.1, 238 aa)
- NuoI, Formate hydrogenlyase subunit 6/NADH:ubiquinone oxidoreductase 23 kD subunit (chain I) (COG1143; EC 7.1.1.2): HGD76_RS08205 (WP_168695479.1, 75 aa), HGD76_RS13760 (WP_168696123.1, 193 aa), HGD76_RS19590 (WP_015079300.1, 134 aa)
- NuoF, NADH:ubiquinone oxidoreductase, NADH-binding 51 kD subunit (chain F) (COG1894; EC 7.1.1.2): HGD76_RS18025 (WP_168696585.1, 534 aa)
- NuoE, NADH:ubiquinone oxidoreductase 24 kD subunit (chain E) (COG1905; EC 7.1.1.2): HGD76_RS08020 (WP_168695455.1, 206 aa), HGD76_RS18020 (WP_168696584.1, 170 aa), HGD76_RS18025 (WP_168696585.1, 534 aa), HGD76_RS20250 (WP_168696834.1, 183 aa)
Not found in this genome: NDUFA12 (COG3761)
